Organism: Candidatus Enterococcus testudinis. Proteins placed by automatic annotation (unreviewed entries).

Sub-pathway: N(2)-acetyl-L-ornithine from L-glutamate
Step 1 of 4: amino-acid N-acetyltransferase (EC 2.3.1.1); glutamate N-acetyltransferase (EC 2.3.1.35). Genes: argJ (A5886_000428, A0A242A2U1)
  L-glutamate + acetyl-CoA = N-acetyl-L-glutamate + CoA + H(+) [RHEA:24292]
  N(2)-acetyl-L-ornithine + L-glutamate = N-acetyl-L-glutamate + L-ornithine [RHEA:15349]
Step 2 of 4: acetylglutamate kinase (EC 2.7.2.8). Genes: argB (A5886_000429, A0A242A362)
  N-acetyl-L-glutamate + ATP = N-acetyl-L-glutamyl 5-phosphate + ADP [RHEA:14629]
Step 3 of 4: N-acetyl-gamma-glutamyl-phosphate reductase (EC 1.2.1.38). Genes: argC (A5886_000427, A0A242A2T7)
  N-acetyl-L-glutamate 5-semialdehyde + phosphate + NADP(+) = N-acetyl-L-glutamyl 5-phosphate + NADPH + H(+) [RHEA:21588]
Step 4 of 4: acetylornithine transaminase (EC 2.6.1.11). Genes: argD (A5886_000426, A0A242A2U6)
  N(2)-acetyl-L-ornithine + 2-oxoglutarate = N-acetyl-L-glutamate 5-semialdehyde + L-glutamate [RHEA:18049]

Sub-pathway: carbamoyl phosphate from bicarbonate
Step 1 of 1: carbamoyl-phosphate synthase (glutamine-hydrolyzing) (EC 6.3.5.5). Genes: carA (A5886_001561, A0A242A635)
  hydrogencarbonate + L-glutamine + 2 ATP + H2O = carbamoyl phosphate + L-glutamate + 2 ADP + phosphate + 2 H(+) [RHEA:18633]
  L-glutamine + H2O = L-glutamate + NH4(+) [RHEA:15889]
Step 1 of 1: carbamoyl-phosphate synthase (glutamine-hydrolyzing) (EC 6.3.5.5); carbamoyl-phosphate synthase (ammonia) (EC 6.3.4.16). Genes: carB (A5886_001560, A0A242A796)
  hydrogencarbonate + L-glutamine + 2 ATP + H2O = carbamoyl phosphate + L-glutamate + 2 ADP + phosphate + 2 H(+) [RHEA:18633]
  hydrogencarbonate + NH4(+) + 2 ATP = carbamoyl phosphate + 2 ADP + phosphate + 2 H(+) [RHEA:18029]

Sub-pathway: L-arginine from L-ornithine and carbamoyl phosphate
Step 2 of 3: argininosuccinate synthase (EC 6.3.4.5). Genes: argG (A5886_003032, A0A242AB30)
  L-citrulline + L-aspartate + ATP = 2-(N(omega)-L-arginino)succinate + AMP + diphosphate + H(+) [RHEA:10932]
Step 3 of 3: argininosuccinate lyase (EC 4.3.2.1). Genes: argH (A5886_003033, A0A242AAG1)
  2-(N(omega)-L-arginino)succinate = fumarate + L-arginine [RHEA:24020]

Not placed at a step:
Other members. Genes: argR (A5886_001167, A0A242A5B9), argR (A5886_002101, A0A242A8G4)

Pathway: L-arginine biosynthesis (amino-acid biosynthesis) in Candidatus Enterococcus testudinis.
